ABA biosynthesis and mediated signaling

Organism: Solanum tuberosum
Source: Plant Reactome R-STU-3899368

Inferred computationally, by protein orthology, from the curated rice pathway; names of forms and residue numbers follow that pathway's proteins.

Parent pathway: Hormone signaling, transport, and metabolism
Contains the pathways:
- Abscisic acid biosynthesis
- Abscisic acid (ABA) mediated signaling

Members (sub-pathways included) (19): KST1, LOC102577733, LOC102577783, LOC102577811, LOC102579707, LOC102583824, LOC102584670, LOC102588119, LOC102591856, LOC102593313, LOC102596252, LOC102598224, LOC102599348, LOC102601835, LOC102602870, PGSC0003DMG400016820, PGSC0003DMG401006826, PGSC0003DMG402018708, SnRK2.3